A KEGG organism pathway
Organism: Camelus bactrianus (Bactrian camel) (Eukaryotes > Animals > Mammals > Artiodactyla)
Projected from a reference pathway through KEGG orthologs, so not all of it need apply to this organism.

## Interactions and regulation (reference wiring, genes placed by orthology)
Cortisol activates 105071334 [NR3C2].
105071334 [NR3C2] induces expression of SCNN1A/SCNN1B/SCNN1G, SGK1, KRAS, FXYD4 and ATP1A3 group (ATP1A3, ATP1A1, ATP1B3, ATP1B1, ATP1B4, ATP1B2, 105069515 [ATP1A], 105069516 [ATP1A]).
SGK1 activates KCNJ1.
SGK1 inhibits NEDD4L by phosphorylation.
NEDD4L ubiquitinates SCNN1A/SCNN1B/SCNN1G.
KRAS indirectly activates PIK3R1 group (PIK3R1, PIK3R3, PIK3R2, PIK3CA, PIK3CB, PIK3CD).
PIK3R1 group activates Phosphatidylinositol-3,4,5-trisphosphate.
Phosphatidylinositol-3,4,5-trisphosphate activates PDPK1.
PDPK1 activates SGK1 by phosphorylation.
Aldosterone activates 105071334 [NR3C2].
SFN binds NEDD4L.
IGF1 activates INSR.
INSR activates IRS1.
IRS1 activates PIK3R1 group.

## Genes
HSD11B2 (105074827): corticosteroid 11-beta-dehydrogenase isozyme 2 [K00071; EC 1.1.1.-]
PIK3CA (105063312): LOW QUALITY PROTEIN: phosphatidylinositol 4,5-bisphosphate 3-kinase catalytic subunit alpha isoform [K00922; EC 2.7.1.153]
PIK3CB (105066839): LOW QUALITY PROTEIN: phosphatidylinositol 4,5-bisphosphate 3-kinase catalytic subunit beta isoform [K00922; EC 2.7.1.153]
PIK3CD (105071167): LOW QUALITY PROTEIN: phosphatidylinositol 4,5-bisphosphate 3-kinase catalytic subunit delta isoform [K00922; EC 2.7.1.153]
ATP1A3 (105062463): sodium/potassium-transporting ATPase subunit alpha-3 isoform X1 [K01539; EC 7.2.2.13]
105069515: sodium/potassium-transporting ATPase subunit alpha-2 isoform X1 [K01539; EC 7.2.2.13]
105069516: sodium/potassium-transporting ATPase subunit alpha-4 [K01539; EC 7.2.2.13]
ATP1A1 (105079466): sodium/potassium-transporting ATPase subunit alpha-1 [K01539; EC 7.2.2.13]
ATP1B3 (105066824): sodium/potassium-transporting ATPase subunit beta-3 [K01540]
ATP1B1 (105068071): sodium/potassium-transporting ATPase subunit beta-1 [K01540]
ATP1B4 (105075952): protein ATP1B4 isoform X1 [K01540]
ATP1B2 (105077514): sodium/potassium-transporting ATPase subunit beta-2 [K01540]
PIK3R1 (105064416): phosphatidylinositol 3-kinase regulatory subunit alpha [K02649]
PIK3R3 (105065663): phosphatidylinositol 3-kinase regulatory subunit gamma [K02649]
PIK3R2 (105082679): phosphatidylinositol 3-kinase regulatory subunit beta [K02649]
PRKCA (105063941): protein kinase C alpha type [K02677; EC 2.7.11.13]
MAPK1 (105069349): mitogen-activated protein kinase 1 [K04371; EC 2.7.11.24]
MAPK3 (105082839): mitogen-activated protein kinase 3 [K04371; EC 2.7.11.24]
INSR (105078270): insulin receptor isoform X1 [K04527; EC 2.7.10.1]
SCNN1A (105071110): amiloride-sensitive sodium channel subunit alpha [K04824]
SCNN1B (105073679): amiloride-sensitive sodium channel subunit beta [K04825]
SCNN1G (105073680): amiloride-sensitive sodium channel subunit gamma [K04827]
KCNJ1 (105071237): potassium inwardly-rectifying channel subfamily J member 1 [K04995]
IGF1 (105075052): insulin-like growth factor I isoform X1 [K05459]
PDPK1 (105064838): 3-phosphoinositide-dependent protein kinase 1 [K06276; EC 2.7.11.1]
SFN (105063456): stratifin [K06644]
KRAS (105062297): GTPase KRas [K07827]
105071334: mineralocorticoid receptor [K08555]
SGK1 (105077247): serine/threonine-protein kinase Sgk1 isoform X1 [K13302; EC 2.7.11.1]
NEDD4L (105073919): E3 ubiquitin-protein ligase NEDD4-like isoform X1 [K13305; EC 2.3.2.26]
NHERF2 (105064856): Na(+)/H(+) exchange regulatory cofactor NHE-RF2 [K13358]
FXYD4 (105072721): FXYD domain-containing ion transport regulator 4 [K13359]
IRS1 (105064075): insulin receptor substrate 1 [K16172]
PRKCB (105073669): LOW QUALITY PROTEIN: protein kinase C beta type [K19662; EC 2.7.11.13]
PRKCG (105074322): protein kinase C gamma type [K19663; EC 2.7.11.13]

This pathway is Aldosterone-regulated sodium reabsorption - Camelus bactrianus (Bactrian camel).
KEGG pathway cbai04960
Class: Organismal Systems > Excretory system

Sodium transport across the tight epithelia of Na+ reabsorbing tissues such as the distal part of the kidney nephron and colon is the major factor determining total-body Na+ levels, and thus, long-term blood pressure. Aldosterone plays a major role in sodium and potassium metabolism by binding to epithelial mineralocorticoid receptors (MR) in the renal collecting duct cells localized in the distal nephron, promoting sodium resorption and potassium excretion. Aldosterone enters a target cell and binds MR, which translocates into the nucleus and regulates gene transcription. Activation of MR leads to increased expression of Sgk-1, which phosphorylates Nedd4-2, an ubiquitin-ligase which targets ENAC to proteosomal degradation. Phosphorylated Nedd4-2 dissociates from ENAC, increasing its apical membrane abundance. Activation of MR also leads to increased expression of Na+/K+-ATPase, thus causing a net increase in sodium uptake from the renal filtrate. The specificity of MR for aldosterone is provided by 11beta-HSD2 by the rapid conversion of cortisol to cortisone in renal cortical collecting duct cells. Recently, besides genomic effects mediated by activated MR, rapid aldosterone actions that are independent of translation and transcription have been documented.
